RNA > regulation of transcription > ARR;nucleotide metabolism
Chlamydomonas reinhardtii, MapMan bin assignment (MapMan 3, JGI v5.5)

Parent bin: RNA > regulation of transcription
Child terms with annotated genes: RNA > regulation of transcription > ARR;nucleotide metabolism > synthesis (1)

RNA > regulation of transcription > ARR;nucleotide metabolism > synthesis (1):
- CHLRE_11g477400v5 (uncharacterized protein)
